Regulon: Araha.0665s0005 targets
Species: Arabidopsis halleri
Database: PlantRegMap
Method: promoter motif matches that lie in conserved elements or pass the FunTFBS conservation filter

Targets with a functional binding site (FunTFBS) (16):
Araha.11061s0001, Araha.13360s0001, Araha.15447s0009, Araha.1654s0001, Araha.1682s0006, Araha.17718s0001, Araha.18278s0003, Araha.19218s0008, Araha.2687s0008, Araha.28926s0004, Araha.29289s0003, Araha.3287s0020, Araha.3685s0008, Araha.40425s0001, Araha.4309s0016, Araha.7299s0005

Targets with a motif in a conserved element (38):
Araha.10017s0016, Araha.1153s0007, Araha.11917s0008, Araha.1240s0009, Araha.1283s0003, Araha.13104s0005, Araha.13393s0003, Araha.14378s0004, Araha.15705s0002, Araha.1786s0017, Araha.18708s0001, Araha.19845s0009, Araha.19845s0010, Araha.2099s0004, Araha.2119s0006, Araha.21305s0008, Araha.2321s0006, Araha.2407s0003, Araha.24257s0002, Araha.25219s0009, Araha.30214s0004, Araha.3205s0012, Araha.3323s0008, Araha.3398s0003, Araha.3398s0004,
Araha.35607s0002, Araha.39182s0006, Araha.4260s0007, Araha.4414s0024, Araha.4433s0006, Araha.4538s0002, Araha.4744s0005, Araha.5498s0009, Araha.57891s0004, Araha.6365s0011, Araha.8974s0009, Araha.9059s0001, Araha.9614s0008
